Pathway: Ribosome - Thermotoga sp. RQ2
KEGG pathway trq03010
Organism: Thermotoga sp. RQ2 (Prokaryotes > Bacteria > Thermotogota > Thermotoga)
Genes are placed on KEGG's reference pathway by orthology. The organism may not use every step.
Class: Genetic Information Processing > Translation

## Genes
  TRQ2_R0030: 16S ribosomal RNA [K01977]
  TRQ2_R0027: 23S ribosomal RNA [K01980]
  TRQ2_R0026: 5S ribosomal RNA [K01985]
  TRQ2_1337: RNA binding S1 domain protein [K02945]
  TRQ2_0164: ribosomal protein S2 [K02967]
  TRQ2_1388: ribosomal protein S3 [K02982]
  TRQ2_1367: RNA-binding S4 domain protein [K02986]
  TRQ2_1377: ribosomal protein S5 [K02988]
  TRQ2_0333: ribosomal protein S6 [K02990]
  TRQ2_1398: ribosomal protein S7 [K02992]
  TRQ2_1380: ribosomal protein S8 [K02994]
  TRQ2_1345: ribosomal protein S9 [K02996]
  TRQ2_1395: ribosomal protein S10 [K02946]
  TRQ2_1368: ribosomal protein S11 [K02948]
  TRQ2_1399: ribosomal protein S12 [K02950]
  TRQ2_1369: ribosomal protein S13 [K02952]
  TRQ2_1381: ribosomal protein S14 [K02954]
  TRQ2_1485: ribosomal protein S15 [K02956]
  TRQ2_1229: ribosomal protein S16 [K02959]
  TRQ2_1385: ribosomal protein S17 [K02961]
  TRQ2_0331: ribosomal protein S18 [K02963]
  TRQ2_1390: ribosomal protein S19 [K02965]
  TRQ2_1172: ribosomal protein S20 [K02968]
  TRQ2_0480: ribosomal protein L1 [K02863]
  TRQ2_1391: ribosomal protein L2 [K02886]
  TRQ2_1394: ribosomal protein L3 [K02906]
  TRQ2_1393: ribosomal protein L4/L1e [K02926]
  TRQ2_1382: ribosomal protein L5 [K02931]
  TRQ2_1379: ribosomal protein L6 [K02933]
  TRQ2_0064: ribosomal protein L9 [K02939]
  TRQ2_0479: ribosomal protein L10 [K02864]
  TRQ2_0481: ribosomal protein L11 [K02867]
  TRQ2_0478: ribosomal protein L7/L12 [K02935]
  TRQ2_1346: ribosomal protein L13 [K02871]
  TRQ2_1384: ribosomal protein L14 [K02874]
  TRQ2_1375: ribosomal protein L15 [K02876]
  TRQ2_1387: ribosomal protein L16 [K02878]
  TRQ2_1365: ribosomal protein L17 [K02879]
  TRQ2_1378: ribosomal protein L18 [K02881]
  TRQ2_1234: ribosomal protein L19 [K02884]
  TRQ2_1255: ribosomal protein L20 [K02887]
  TRQ2_1350: ribosomal protein L21 [K02888]
  TRQ2_1389: ribosomal protein L22 [K02890]
  TRQ2_1392: Ribosomal protein L25/L23 [K02892]
  TRQ2_1383: ribosomal protein L24 [K02895]
  TRQ2_1291: ribosomal 5S rRNA E-loop binding protein Ctc/L25/TL5 [K02897]
  TRQ2_1348: ribosomal protein L27 [K02899]
  TRQ2_0693: ribosomal protein L28 [K02902]
  TRQ2_1386: ribosomal protein L29 [K02904]
  TRQ2_1376: ribosomal protein L30 [K02907]
  TRQ2_1150: ribosomal protein L31 [K02909]
  TRQ2_0798: ribosomal protein L32 [K02911]
  TRQ2_0484: ribosomal protein L33 [K02913]
  TRQ2_1356: ribosomal protein L34 [K02914]
  TRQ2_1254: ribosomal protein L35 [K02916]
  TRQ2_1370: ribosomal protein L36 [K02919]
